Organism: Imperialibacter roseus P4T, genome GCF_032999765.1 (Bacteroidota); 2 of 24 orthologous groups of one pathway present.

- CysG, Uroporphyrinogen-III C-methyltransferase (COG0007; EC 2.1.1.107): RT717_RS07800 (WP_317492348.1, 259 aa), RT717_RS21525 (WP_317488418.1, 260 aa)
  uroporphyrinogen III + 2 S-adenosyl-L-methionine = precorrin-2 + 2 S-adenosyl-L-homocysteine + H(+)
- PduO, Cob(II)alamin adenosyltransferase (COG2096; EC 2.5.1.17): RT717_RS15960 (WP_317487382.1, 184 aa)
  (1) 2 cob(II)alamin + reduced [electron-transfer flavoprotein] + 2 ATP = 2 adenosylcob(III)alamin + 2 triphosphate + oxidized [electron-transfer flavoprotein] + 3 H(+). (2) 2 cob(II)yrinate a,c diamide + reduced [electron-transfer flavoprotein] + 2 ATP = 2 adenosylcob(III)yrinate a,c-diamide + 2 triphosphate + oxidized [electron-transfer flavoprotein] + 3 H(+)
Not found in this genome: CobF (COG2243), CobJ (COG1010), CobM (COG2875), CobK (COG2099), CobL (COG2241), CobL (COG2242), CobH (COG2082), CobB (COG1797), CobN (COG1429), CobT2 (COG4547), BtuR (COG2109), CobQ (COG1492), CbiB (COG1270), CobY (COG2266), CobU (COG2087), CobS (COG0368), CbiK (COG4822), SirB (COG2138), CbiG (COG2073), CbiD (COG1903), CobT (COG2038), CbiZ (COG1865)

Pathway or system: Cobalamine/B12 biosynthesis.
